Pathway: Carbon fixation in photosynthetic organisms - Chitinophaga caeni
KEGG pathway cbae00710
Organism: Chitinophaga caeni (Prokaryotes > Bacteria > Bacteroidota > Chitinophaga)
Genes are placed on KEGG's reference pathway by orthology. The organism may not use every step.
Class: Metabolism > Energy metabolism

Reductive pentose phosphate cycle (Calvin cycle) (module M00165, partly present)
Step 1: CO2 + D-Ribulose 1,5-bisphosphate => 3-Phospho-D-glycerate. Reaction R00024. No gene is listed for this step.
Step 2: 3-Phospho-D-glycerate => 3-Phospho-D-glyceroyl phosphate. ATP + 3-Phospho-D-glycerate <=> ADP + 3-Phospho-D-glyceroyl phosphate (R01512, EC 2.7.2.3). Catalysed by phosphoglycerate kinase: pgk (COR50_08515).
Step 3: 3-Phospho-D-glyceroyl phosphate => D-Glyceraldehyde 3-phosphate. D-Glyceraldehyde 3-phosphate + Orthophosphate + NAD+ <=> 3-Phospho-D-glyceroyl phosphate + NADH + H+ (R01061, EC 1.2.1.12). Catalysed by glyceraldehyde 3-phosphate dehydrogenase (phosphorylating): gap (COR50_08510).
Step 4: D-Glyceraldehyde 3-phosphate <=> Glycerone phosphate (R01015, EC 5.3.1.1). Catalysed by triosephosphate isomerase (TIM): COR50_20975.
Step 5: D-Glyceraldehyde 3-phosphate + Glycerone phosphate => D-Fructose 1,6-bisphosphate. D-Fructose 1,6-bisphosphate <=> Glycerone phosphate + D-Glyceraldehyde 3-phosphate (R01068, EC 4.1.2.13). Catalysed by fructose-bisphosphate aldolase, class II: COR50_15965.
Step 6: D-Fructose 1,6-bisphosphate => D-Fructose 6-phosphate. D-Fructose 1,6-bisphosphate + H2O <=> D-Fructose 6-phosphate + Orthophosphate (R00762, EC 3.1.3.11). Catalysed by fructose-1,6-bisphosphatase I: COR50_15725.
Step 7: D-Fructose 6-phosphate + D-Glyceraldehyde 3-phosphate <=> D-Erythrose 4-phosphate + D-Xylulose 5-phosphate (R01067, EC 2.2.1.1). Catalysed by transketolase: COR50_06825, COR50_07630.
Step 8: D-Erythrose 4-phosphate + Glycerone phosphate => Sedoheptulose 1,7-bisphosphate. Sedoheptulose 1,7-bisphosphate <=> Glycerone phosphate + D-Erythrose 4-phosphate (R01829, EC 4.1.2.13). Catalysed by fructose-bisphosphate aldolase, class II: COR50_15965.
Step 9: From the product of step 7: D-Erythrose 4-phosphate + D-Fructose 6-phosphate => Sedoheptulose 7-phosphate + D-Glyceraldehyde 3-phosphate. Sedoheptulose 7-phosphate + D-Glyceraldehyde 3-phosphate <=> D-Erythrose 4-phosphate + D-Fructose 6-phosphate (R08575, EC 2.2.1.2). Catalysed by transaldolase: fsa (COR50_10085).
Step 10: From the product of step 8: Sedoheptulose 1,7-bisphosphate => Sedoheptulose 7-phosphate. Reaction R01845. No gene is listed for this step.
Step 11: Sedoheptulose 7-phosphate + D-Glyceraldehyde 3-phosphate <=> D-Ribose 5-phosphate + D-Xylulose 5-phosphate (R01641, EC 2.2.1.1). Catalysed by transketolase: COR50_06825, COR50_07630.
Step 12: D-Ribose 5-phosphate <=> D-Ribulose 5-phosphate (R01056, EC 5.3.1.6). Catalysed by ribose 5-phosphate isomerase A: COR50_05185; ribose 5-phosphate isomerase B: rpiB (COR50_03515).
Step 13: From the product of step 11: D-Xylulose 5-phosphate => D-Ribulose 5-phosphate. D-Ribulose 5-phosphate <=> D-Xylulose 5-phosphate (R01529, EC 5.1.3.1). Catalysed by ribulose-phosphate 3-epimerase: COR50_15830.
Step 14: D-Ribulose 5-phosphate => D-Ribulose 1,5-bisphosphate. Reaction R01523. No gene is listed for this step.

Further reactions
  Oxaloacetate => (S)-Malate. (S)-Malate + NAD+ <=> Oxaloacetate + NADH + H+ (R00342, EC 1.1.1.37). Catalysed by malate dehydrogenase: mdh (COR50_09945).
  Oxaloacetate => Phosphoenolpyruvate. ATP + Oxaloacetate <=> ADP + Phosphoenolpyruvate + CO2 (R00341, EC 4.1.1.49). Catalysed by phosphoenolpyruvate carboxykinase (ATP): pckA (COR50_09110).
  (S)-Malate <=> Pyruvate + CO2. (S)-Malate + NADP+ <=> Pyruvate + CO2 + NADPH + H+ (R00216, EC 1.1.1.40). Catalysed by malate dehydrogenase (oxaloacetate-decarboxylating)(NADP+): COR50_02380.
